Organism: Micromonospora parathelypteridis. Proteins placed by automatic annotation (unreviewed entries).

Sub-pathway: S-adenosyl-L-methionine from L-methionine
Step 1 of 1: methionine adenosyltransferase (EC 2.5.1.6). Genes: metK (HNR20_005047, A0A840VTM8)
  L-methionine + ATP + H2O = S-adenosyl-L-methionine + phosphate + diphosphate [RHEA:21080]

Pathway: S-adenosyl-L-methionine biosynthesis (amino-acid biosynthesis) in Micromonospora parathelypteridis.
